Organism: Miscanthus sinensis
Source: MapMan bin assignment (PLAZA 5.0)

Genes assigned to this bin (6):
Misin01G097600, Misin02G085300, Misin07G292000, Misin13G125800, Misin16G128600, Misin17G128300

MapMan bin: Cell cycle organisation > cell cycle control > cyclin-dependent regulation > cyclin-dependent protein kinase complex > catalytic component CDKC
Identifier: 13.1.1.2.3
Parent bin: Cell cycle organisation > cell cycle control > cyclin-dependent regulation > cyclin-dependent protein kinase complex
